S-adenosylmethioninamine biosynthesis in Geotrypetes seraphini

Class: Amine and polyamine biosynthesis. Proteins placed by automatic annotation (unreviewed entries).

Sub-pathway: S-adenosylmethioninamine from S-adenosyl-L-methionine
Step 1 of 1: adenosylmethionine decarboxylase (EC 4.1.1.50). Genes: AMD1 (A0A6P8PWB6)
  S-adenosyl-L-methionine + H(+) = S-adenosyl 3-(methylsulfanyl)propylamine + CO2 [RHEA:15981]
